A KEGG organism pathway
Organism: Pteropus vampyrus (large flying fox) (Eukaryotes > Animals > Mammals > Chiroptera)
The steps and any description are KEGG's general ones. This genome's genes are matched to them by orthology.

[Reaction sequence 1]
(1) D-Galactose <=> alpha-D-Galactose (R10619, EC 5.1.3.3). Catalysed by aldose 1-epimerase: GALM (105292956).
(2) alpha-D-Galactose => alpha-D-Galactose 1-phosphate. ATP + alpha-D-Galactose <=> ADP + alpha-D-Galactose 1-phosphate (R01092, EC 2.7.1.6). Catalysed by galactokinase: GALK1 (105293426), 105311112.
(3) alpha-D-Galactose 1-phosphate + UDP-glucose <=> UDP-alpha-D-galactose + D-Glucose 1-phosphate. UDP-glucose + alpha-D-Galactose 1-phosphate <=> D-Glucose 1-phosphate + UDP-alpha-D-galactose (R00955, EC 2.7.7.12). Catalysed by UDPglucose--hexose-1-phosphate uridylyltransferase: GALT (111728729).
(4) UDP-alpha-D-galactose <=> UDP-glucose. UDP-glucose <=> UDP-alpha-D-galactose (R00291, EC 5.1.3.2). Catalysed by UDP-glucose 4-epimerase: GALE (105290455).

[Further reactions]
- D-Galactose <=> Galactitol. D-Galactose + NADH + H+ <=> Galactitol + NAD+ (R01093, EC 1.1.1.21). Catalysed by aldehyde reductase: AKR1B1 (105291641).
- D-Tagatose 6-phosphate <=> D-Tagatose 1,6-bisphosphate. D-Tagatose 6-phosphate + ATP <=> D-Tagatose 1,6-bisphosphate + ADP (R03236, EC 2.7.1.11). Catalysed by 6-phosphofructokinase 1: PFKM (105297506), PFKP (105299190), PFKL (105303034).
- D-Tagatose 6-phosphate <=> D-Tagatose 1,6-bisphosphate. CTP + D-Tagatose 6-phosphate <=> CDP + D-Tagatose 1,6-bisphosphate (R03237, EC 2.7.1.11). Catalysed by 6-phosphofructokinase 1: PFKM, PFKP, PFKL.
- D-Tagatose 6-phosphate <=> D-Tagatose 1,6-bisphosphate. UTP + D-Tagatose 6-phosphate <=> UDP + D-Tagatose 1,6-bisphosphate (R03238, EC 2.7.1.11). Catalysed by 6-phosphofructokinase 1: PFKM, PFKP, PFKL.
- D-Tagatose 6-phosphate <=> D-Tagatose 1,6-bisphosphate. ITP + D-Tagatose 6-phosphate <=> IDP + D-Tagatose 1,6-bisphosphate (R03239, EC 2.7.1.11). Catalysed by 6-phosphofructokinase 1: PFKM, PFKP, PFKL.
- D-Galactose <=> Galactitol. D-Galactose + NADPH + H+ <=> Galactitol + NADP+ (R01095, EC 1.1.1.21). Catalysed by aldehyde reductase: AKR1B1.
- UDP-alpha-D-galactose => Lactose. UDP-alpha-D-galactose + D-Glucose <=> UDP + Lactose (R00503, EC 2.4.1.22). Catalysed by alpha-lactalbumin: LALBA (105297512); beta-1,4-galactosyltransferase 1: B4GALT1 (105306412); beta-1,4-galactosyltransferase 2: B4GALT2 (105297100).
- Lactose => alpha-D-Glucose + D-Galactose. Lactose + H2O <=> alpha-D-Glucose + D-Galactose (R01678, EC 3.2.1.108, 3.2.1.23). Catalysed by lactase-phlorizin hydrolase: LCT (105288339); beta-galactosidase: GLB1 (105288692).
- alpha-D-Glucose <=> alpha-D-Glucose 6-phosphate. ATP + alpha-D-Glucose <=> ADP + alpha-D-Glucose 6-phosphate (R01786, EC 2.7.1.1, 2.7.1.2). Catalysed by hexokinase: HK2 (105290772), HK3 (105293519), HKDC1 (105300108), 105300133; glucokinase: GCK (105308746).
- alpha-D-Glucose 6-phosphate <=> alpha-D-Glucose. alpha-D-Glucose 6-phosphate + H2O <=> alpha-D-Glucose + Orthophosphate (R01788, EC 3.1.3.9). Catalysed by glucose-6-phosphatase: G6PC2 (105290741), G6PC3 (105303498), G6PC1 (105306265).
- alpha-D-Galactosyl-(1->3)-1D-myo-inositol <=> D-Galactose + myo-Inositol. alpha-D-Galactosyl-(1->3)-1D-myo-inositol + H2O <=> myo-Inositol + D-Galactose (R01194, EC 3.2.1.22). Catalysed by alpha-galactosidase: GLA (105308056).
- Raffinose => Sucrose. Raffinose + H2O <=> D-Galactose + Sucrose (R01103, EC 3.2.1.22). Catalysed by alpha-galactosidase: GLA.
- Sucrose => D-Glucose + D-Fructose. Sucrose + H2O <=> D-Fructose + D-Glucose (R00801, EC 3.2.1.10, 3.2.1.20, 3.2.1.48). Catalysed by sucrase-isomaltase: SI (105305949); maltase-glucoamylase: 105291597, MGAM2 (105291649); lysosomal alpha-glucosidase: GAA (105305237); neutral alpha-glucosidase C: GANC (105288789).
- Melibiose => D-Galactose + D-Glucose. Melibiose + H2O <=> D-Galactose + D-Glucose (R01101, EC 3.2.1.22). Catalysed by alpha-galactosidase: GLA.
- Stachyose => D-Galactose + Raffinose. Stachyose + H2O <=> Raffinose + D-Galactose (R03634, EC 3.2.1.22). Catalysed by alpha-galactosidase: GLA.
- D-Gal alpha 1->6D-Gal alpha 1->6D-Glucose => Melibiose + D-Galactose. D-Gal alpha 1->6D-Gal alpha 1->6D-Glucose + H2O <=> D-Galactose + Melibiose (R05549, EC 3.2.1.22). Catalysed by alpha-galactosidase: GLA.
- D-Glucose 1-phosphate <=> UDP-glucose. UTP + D-Glucose 1-phosphate <=> Diphosphate + UDP-glucose (R00289, EC 2.7.7.9). Catalysed by UTP--glucose-1-phosphate uridylyltransferase: UGP2 (105306696).
- D-Glucose 1-phosphate <=> alpha-D-Glucose 6-phosphate (R00959, EC 5.4.2.2). Catalysed by phosphoglucomutase: PGM1 (105298357); phosphoglucomutase / phosphopentomutase: PGM2 (105295806).
- 3-beta-D-Galactosyl-sn-glycerol <=> Glycerol + D-Galactose. 3-beta-D-Galactosyl-sn-glycerol + H2O <=> D-Galactose + Glycerol (R01104, EC 3.2.1.22). Catalysed by alpha-galactosidase: GLA.
- Epimelibiose <=> D-Mannose + D-Galactose. Epimelibiose + H2O <=> D-Mannose + D-Galactose (R01329, EC 3.2.1.22). Catalysed by alpha-galactosidase: GLA.
- Melibiitol <=> D-Sorbitol + D-Galactose. Melibiitol + H2O <=> D-Sorbitol + D-Galactose (R02926, EC 3.2.1.22). Catalysed by alpha-galactosidase: GLA.

[Compounds on the reference map, across all species]
UDP-glucose; D-Glucose; UDP-alpha-D-galactose; D-Fructose 6-phosphate; Sucrose; D-Fructose; D-Glucose 1-phosphate; Glycerone phosphate; Glycerol; D-Glyceraldehyde 3-phosphate; D-Galactose; myo-Inositol; D-Mannose; Lactose; alpha-D-Glucose; alpha-D-Galactose 1-phosphate; Raffinose; D-Glyceraldehyde; alpha-D-Glucose 6-phosphate; D-Sorbitol; D-Tagatose; D-Galactonate; alpha-D-Galactose; D-Tagatose 6-phosphate; D-Galactose 6-phosphate; N-Acetyl-D-galactosamine; 2-Dehydro-3-deoxy-D-galactonate; alpha-D-Galactosyl-(1->3)-1D-myo-inositol; 2-Dehydro-3-deoxy-6-phospho-D-galactonate; Stachyose; Galactitol; D-Galactosamine; D-Galactono-1,5-lactone; D-Galactono-1,4-lactone; UDP-alpha-D-galactofuranose; D-Tagatose 1,6-bisphosphate; Lactose 6'-phosphate; Melibiitol; Epimelibiose; 3-beta-D-Galactosyl-sn-glycerol; Melibiose; D-Gal alpha 1->6D-Gal alpha 1->6D-Glucose; Galactan; Galactitol 1-phosphate; N-Acetyl-D-galactosamine 6-phosphate; D-Galactosamine 6-phosphate

The pathway described above: Galactose metabolism - Pteropus vampyrus (large flying fox)
KEGG pathway pvp00052
Class: Metabolism > Carbohydrate metabolism

[Modules complete in this genome]
- Galactose degradation, Leloir pathway, galactose => alpha-D-glucose-1P (M00632)
- UDP-Gal biosynthesis, Gal => UDP-Gal (M00554)

[Related pathways]
- Glycolysis / Gluconeogenesis; Pentose phosphate pathway; Pentose and glucuronate interconversions; Fructose and mannose metabolism; Amino sugar and nucleotide sugar metabolism
